Organism: Paracellulophaga tyrosinoxydans. Proteins placed by automatic annotation (unreviewed entries).

Sub-pathway: lipid IV(A) from (3R)-3-hydroxytetradecanoyl-[acyl-carrier-protein] and UDP-N-acetyl-alpha-D-glucosamine
Step 2 of 6: UDP-3-O-acyl-N-acetylglucosamine deacetylase (EC 3.5.1.108); 3-hydroxyacyl-[acyl-carrier-protein] dehydratase (EC 4.2.1.59). Genes: fabZ (SAMN05660703_2536, A0A1W2BMB0)
  a UDP-3-O-[(3R)-3-hydroxyacyl]-N-acetyl-alpha-D-glucosamine + H2O = a UDP-3-O-[(3R)-3-hydroxyacyl]-alpha-D-glucosamine + acetate [RHEA:67816]
  a (3R)-hydroxyacyl-[ACP] = a (2E)-enoyl-[ACP] + H2O [RHEA:13097]
Step 6 of 6: tetraacyldisaccharide 4'-kinase (EC 2.7.1.130). Genes: lpxK (SAMN05660703_0091, A0A1W1Y843)
  a lipid A disaccharide + ATP = a lipid IVA + ADP + H(+) [RHEA:67840]

Pathway: lipid IV(A) biosynthesis (glycolipid biosynthesis) in Paracellulophaga tyrosinoxydans.
